Protein modification > targeting peptide maturation > mitochondrion > MPP mitochondrial signal peptidase heterodimer > subunit alpha
Helianthus annuus, MapMan bin assignment (PLAZA 5.0)

Identifier: 18.11.2.2.1
Parent bin: Protein modification > targeting peptide maturation > mitochondrion > MPP mitochondrial signal peptidase heterodimer

Genes assigned to this bin (3):
- HanXRQChr06g0172091
- HanXRQChr10g0319011
- HanXRQChr12g0355221
